Organism: Adhaeribacter rhizoryzae. Proteins placed by automatic annotation (unreviewed entries).

Sub-pathway: glycine from L-serine
Step 1 of 1: glycine hydroxymethyltransferase (EC 2.1.2.1). Genes: glyA (F0145_11730, A0A5M6DG56)
  (6R)-5,10-methylene-5,6,7,8-tetrahydrofolate + glycine + H2O = (6S)-5,6,7,8-tetrahydrofolate + L-serine [RHEA:15481]

Pathway: glycine biosynthesis (amino-acid biosynthesis) in Adhaeribacter rhizoryzae.
